One subsystem of 2740518.4 (emmamglass/ProbioticsAndWomensHealth), a genome-scale metabolic model of Pseudomonas faucium: 3 reactions and 31 genes.
The model file names no subsystems; reactions are grouped by the subsystem or pathway that their identifiers have in BiGG, VMH, KEGG or MetaCyc, so a group may be only a fragment of its pathway.
Identifiers like hvn:EI420_06885 are KEGG genes, often of other species, which seem to stand in for this genome's matching genes.

- Myristoyl-CoA + O2 -> (2E)-Tetradecenoyl-CoA + H2O2 in the cytosol. Acyl-Coa Oxidase (EC 1.3.3.6), encoded by hvn:EI420_06885 or ppg:PputGB1_1468 or rpe:RPE_3823 or boz:DBV39_08730 or palk:PSAKL28_23930 or bmf:BAB2_0442 or ppw:PputW619_3046 or rhq:IM25_17325 or ppg:PputGB1_2082 or pput:L483_09075 or pfe:PSF113_3410 or pnp:IJ22_14590 or rme:Rmet_5357 or bfn:OI25_3893 or syb:TZ53_04140 or rpt:Rpal_0885 or bme:BMEII0495 or pdx:Psed_2575 or rpc:RPC_2197 or rpb:RPB_4606 or fre:Franean1_4497 or noz:DMB37_21115 or pfe:PSF113_3412 or brk:CWS35_35550.
- Palmitoyl-CoA + O2 -> (2E)-Hexadecenoyl-CoA + H2O2 in the cytosol. Acyl-Coa Oxidase (EC 1.3.3.6), encoded by hvn:EI420_06885 or ppg:PputGB1_1468 or rpe:RPE_3823 or boz:DBV39_08730 or palk:PSAKL28_23930 or bmf:BAB2_0442 or ppw:PputW619_3046 or rhq:IM25_17325 or ppg:PputGB1_2082 or pput:L483_09075 or pfe:PSF113_3410 or pnp:IJ22_14590 or rme:Rmet_5357 or bfn:OI25_3893 or syb:TZ53_04140 or rpt:Rpal_0885 or bme:BMEII0495 or pdx:Psed_2575 or rpc:RPC_2197 or rpb:RPB_4606 or fre:Franean1_4497 or noz:DMB37_21115 or pfe:PSF113_3412 or brk:CWS35_35550.
- Hexanoyl-CoA + O2 -> (2E)-Hexenoyl-CoA + H2O2 in the cytosol. Acyl-Coa Oxidase (EC 1.3.3.6), encoded by hvn:EI420_06885 or ppg:PputGB1_1468 or rpe:RPE_3823 or boz:DBV39_08730 or fnu:FN1424 or psec:CCOS191_1701 or palk:PSAKL28_23930 or bmf:BAB2_0442 or ppw:PputW619_3046 or rhq:IM25_17325 or ppg:PputGB1_2082 or pput:L483_09075 or dex:HWD60_19750 or pfe:PSF113_3410 or pnp:IJ22_14590 or amon:H9L24_03080 or gps:C427_1949 or rme:Rmet_5357 or ctc:CTC_01387 or bfn:OI25_3893 or syb:TZ53_04140 or bcai:K788_0004146 or rpt:Rpal_0885 or bme:BMEII0495 or pdx:Psed_2575 or rpc:RPC_2197 or rpb:RPB_4606 or fre:Franean1_4497 or noz:DMB37_21115 or pfe:PSF113_3412 or brk:CWS35_35550.

Subsystem: fatty acid beta-oxidation II (peroxisome)